# Viral life cycle - HIV-1 - Arsenicicoccus sp. oral taxon 190
KEGG pathway ars03250
Organism: Arsenicicoccus sp. oral taxon 190 (Prokaryotes > Bacteria > Actinomycetota > Arsenicicoccus)
The steps and any description are KEGG's general ones. This genome's genes are matched to them by orthology.
Class: Genetic Information Processing > Information processing in viruses

Genes
* ADJ73_05135: peptidylprolyl isomerase [K03767; EC 5.2.1.8]
